# Glycine, serine and threonine metabolism - Leucobacter muris
KEGG pathway leu00260
Organism: Leucobacter muris (Prokaryotes > Bacteria > Actinomycetota > Leucobacter)
Derived from the reference map by orthology, which does not show that the pathway is active here.
Only part of this genome's gene assignments is listed here.
Class: Metabolism > Amino acid metabolism

Serine is derived from 3-phospho-D-glycerate, an intermediate of glycolysis, and glycine is derived from serine. Threonine is an essential amino acid, which animals cannot synthesize. In bacteria and plants, threonine is derived from aspartate.

Serine biosynthesis, glycerate-3P => serine (module M00020, complete in this genome)
1. 3-Phospho-D-glycerate <=> 3-Phosphonooxypyruvate. 3-Phospho-D-glycerate + NAD+ <=> 3-Phosphonooxypyruvate + NADH + H+ (R01513, EC 1.1.1.95). Catalysed by D-3-phosphoglycerate dehydrogenase / 2-oxoglutarate reductase: Leucomu_05115, Leucomu_14665.
2. 3-Phosphonooxypyruvate <=> O-Phospho-L-serine. O-Phospho-L-serine + 2-Oxoglutarate <=> 3-Phosphonooxypyruvate + L-Glutamate (R04173, EC 2.6.1.52). Catalysed by phosphoserine aminotransferase: Leucomu_11385.
3. O-Phospho-L-serine => L-Serine. O-Phospho-L-serine + H2O <=> L-Serine + Orthophosphate (R00582, EC 3.1.3.3). Catalysed by phosphoserine phosphatase: serB (Leucomu_08290).

Further reactions
  O-Phospho-L-homoserine => L-Threonine. O-Phospho-L-homoserine + H2O <=> L-Threonine + Orthophosphate (R01466, EC 4.2.3.1). Catalysed by threonine synthase: Leucomu_09335.
  Glycine <=> L-Serine. 5,10-Methylenetetrahydrofolate + Glycine + H2O <=> Tetrahydrofolate + L-Serine (R00945, EC 2.1.2.1). Catalysed by glycine hydroxymethyltransferase: Leucomu_12325.
  L-Serine => Pyruvate. L-Serine <=> Pyruvate + Ammonia (R00220, EC 4.3.1.19). Catalysed by threonine dehydratase: Leucomu_01935.
  Dihydrolipoylprotein => Lipoylprotein. Dihydrolipoylprotein + NAD+ <=> Lipoylprotein + NADH + H+ (R03815, EC 1.8.1.4). Catalysed by dihydrolipoyl dehydrogenase: lpdA (Leucomu_07700).
  L-Threonine => 2-Oxobutanoate. L-Threonine <=> 2-Oxobutanoate + Ammonia (R00996, EC 4.3.1.19). Catalysed by threonine dehydratase: Leucomu_01935.
  L-Serine => L-Tryptophan. L-Serine + Indoleglycerol phosphate <=> L-Tryptophan + D-Glyceraldehyde 3-phosphate + H2O (R02722, EC 4.2.1.20). Catalysed by tryptophan synthase alpha chain: Leucomu_08865; tryptophan synthase beta chain: trpB (Leucomu_08870).
  D-Glycerate => 2-Phospho-D-glycerate. D-Glycerate + ATP <=> 2-Phospho-D-glycerate + ADP (R08572, EC 2.7.1.165). Catalysed by glycerate 2-kinase: Leucomu_00365.
  2-Phospho-D-glycerate <=> 3-Phospho-D-glycerate (R01518, EC 5.4.2.11). Catalysed by 2,3-bisphosphoglycerate-dependent phosphoglycerate mutase: Leucomu_02660.

Modules complete in this genome
  Serine biosynthesis, glycerate-3P => serine (M00020)
